Organism: Myroides indicus. Proteins placed by automatic annotation (unreviewed entries).

Member: tRNA (guanine(46)-N(7))-methyltransferase (EC 2.1.1.33). Genes: trmB (C8P70_12422, A0A4R7EVU2)
  guanosine(46) in tRNA + S-adenosyl-L-methionine = N(7)-methylguanosine(46) in tRNA + S-adenosyl-L-homocysteine [RHEA:42708]

Pathway: N(7)-methylguanine-tRNA biosynthesis (trna modification) in Myroides indicus.
